Organism: Microbacterium kyungheense. Proteins placed by automatic annotation (unreviewed entries).

Member: glucuronate isomerase (EC 5.3.1.12). Genes: FB391_0131 (A0A543FJ02)
  D-glucuronate = D-fructuronate [RHEA:13049]
Member: mannonate dehydratase (EC 4.2.1.8). Genes: FB391_0514 (A0A543FK26)
  D-mannonate = 2-dehydro-3-deoxy-D-gluconate + H2O [RHEA:20097]

Pathway: pentose and glucuronate interconversion (carbohydrate metabolism) in Microbacterium kyungheense.
